# Caprolactam degradation - Streptomyces peucetius subsp. caesius
KEGG pathway speu00930
Organism: Streptomyces peucetius subsp. caesius (Prokaryotes > Bacteria > Actinomycetota > Streptomyces)
Derived from the reference map by orthology, which does not show that the pathway is active here.
Class: Metabolism > Xenobiotics biodegradation and metabolism

[Reactions]
- 5-Carboxy-2-pentenoyl-CoA => (3S)-3-Hydroxyadipyl-CoA. 5-Carboxy-2-pentenoyl-CoA + H2O <=> (3S)-3-Hydroxyadipyl-CoA (R06942, EC 4.2.1.17). Catalysed by enoyl-CoA hydratase: CGZ69_25135; 3-hydroxyacyl-CoA dehydrogenase / enoyl-CoA hydratase / 3-hydroxybutyryl-CoA epimerase: CGZ69_31655.
- (3S)-3-Hydroxyadipyl-CoA => 3-Oxoadipyl-CoA. (3S)-3-Hydroxyadipyl-CoA + NAD+ <=> 3-Oxoadipyl-CoA + NADH + H+ (R06941, EC 1.1.1.35). Catalysed by 3-hydroxyacyl-CoA dehydrogenase / enoyl-CoA hydratase / 3-hydroxybutyryl-CoA epimerase: CGZ69_31655.
